Isopentenyl diphosphate biosynthesis via mevalonate pathway in Sarcoptes scabiei

Class: Isoprenoid biosynthesis. Proteins placed by automatic annotation (unreviewed entries).

Sub-pathway: isopentenyl diphosphate from (R)-mevalonate
Step 1 of 3: mevalonate kinase (EC 2.7.1.36). Genes: SSS_4307 (A0A131ZUP5)
  (R)-mevalonate + ATP = (R)-5-phosphomevalonate + ADP + H(+) [RHEA:17065]
